Organism: Arabidopsis thaliana
Source: MapMan bin assignment (PLAZA 5.0)

Genes assigned to this bin (1):
- AT4G38010 (Pentatricopeptide repeat (PPR-like) superfamily protein)

MapMan bin: RNA processing > organelle machinery > RNA modification > C-to-U RNA editing > PPR-type RNA editing factor activities > RNA editing factor (SLO4)
Identifier: 16.11.3.3.4.38
Parent bin: RNA processing > organelle machinery > RNA modification > C-to-U RNA editing > PPR-type RNA editing factor activities
